GMP biosynthesis in Muricoccus roseus

Class: Purine metabolism. Proteins placed by automatic annotation (unreviewed entries).

Sub-pathway: GMP from XMP (L-Gln route)
Step 1 of 1: GMP synthase (glutamine-hydrolyzing) (EC 6.3.5.2). Genes: guaA (SAMN02745194_02498, A0A1M6J2E8)
  XMP + L-glutamine + ATP + H2O = GMP + L-glutamate + AMP + diphosphate + 2 H(+) [RHEA:11680]
